Organism: Bifidobacterium tibiigranuli. Proteins placed by automatic annotation (unreviewed entries).

Member: glucosamine-1-phosphate N-acetyltransferase (EC 2.3.1.157); UDP-N-acetylglucosamine diphosphorylase (EC 2.7.7.23). Genes: glmU (DDE84_11085, A0A5N6RX55)
  alpha-D-glucosamine 1-phosphate + acetyl-CoA = N-acetyl-alpha-D-glucosamine 1-phosphate + CoA + H(+) [RHEA:13725]
  N-acetyl-alpha-D-glucosamine 1-phosphate + UTP + H(+) = UDP-N-acetyl-alpha-D-glucosamine + diphosphate [RHEA:13509]

Pathway: LPS lipid A biosynthesis (bacterial outer membrane biogenesis) in Bifidobacterium tibiigranuli.
